# Starch and sucrose metabolism - Mucilaginibacter empetricola
KEGG pathway memp00500
Organism: Mucilaginibacter empetricola (Prokaryotes > Bacteria > Bacteroidota > Mucilaginibacter)
Genes are placed on KEGG's reference pathway by orthology. The organism may not use every step.
Only part of this genome's gene assignments is listed here.
Class: Metabolism > Carbohydrate metabolism

Reactions
* Cellobiose => D-Glucose. Cellobiose + H2O <=> 2 D-Glucose (R00306, EC 3.2.1.21). Catalysed by beta-glucosidase: HDF24_15740.
* Cellodextrin => Cellobiose + D-Glucose. Cellodextrin + (n-2) H2O <=> (n-2) D-Glucose + Cellobiose (R02887, EC 3.2.1.21). Catalysed by beta-glucosidase: HDF24_15740.
* beta-D-Glucoside => D-Glucose. beta-D-Glucoside + H2O <=> D-Glucose + ROH (R03527, EC 3.2.1.21). Catalysed by beta-glucosidase: HDF24_15740.
